Gut microbiome atlas model msp_0523: Pentose phosphate pathway
Organism: unclassified Alistipes (metagenomic species pangenome msp_0523)
11 reactions.
The model file names no subsystems; reactions are grouped by the subsystem or pathway that their identifiers have in BiGG, VMH, KEGG or MetaCyc, so a group may be only a fragment of its pathway.

- ATP + D-Ribose → ADP + ribose-5-phosphate in the cytosol. ATP:D-ribose 5-phosphotransferase (EC 2.7.1.15), no gene assigned.
- ATP + ribose-5-phosphate → AMP + PRPP in the cytosol. ATP:D-ribose-5-phosphate pyrophosphotransferase (EC 2.7.6.1), no gene assigned.
- ribose-5-phosphate ⇌ D-Ribulose5-phosphate in the cytosol. D-Ribose-5-phosphate ketol-isomerase (EC 5.3.1.6), no gene assigned.
- D-Ribulose5-phosphate ⇌ D-Xylulose5-phosphate in the cytosol. D-Ribulose-5-phosphate 3-epimerase (EC 5.1.3.1), no gene assigned.
- Ribose 1-phosphate ⇌ ribose-5-phosphate in the cytosol. D-Ribose 1,5-phosphomutase (EC 5.4.2.2, 5.4.2.7), no gene assigned.
- deoxyribose-5-phosphate ⇌ Acetaldehyde + Glyceraldehyde3-phosphate in the cytosol. 2-Deoxy-D-ribose-5-phosphate acetaldehyde-lyase (EC 4.1.2.4), no gene assigned.
- Glyceraldehyde3-phosphate + Sedoheptulose7-phosphate → ribose-5-phosphate + D-Xylulose5-phosphate in the cytosol. Sedoheptulose-7-phosphate:D-glyceraldehyde-3-phosphate (EC 2.2.1.1), no gene assigned.
- Glyceraldehyde3-phosphate + Sedoheptulose7-phosphate ⇌ D-fructose-6-phosphate + D-Erythrose4-phosphate in the cytosol. Sedoheptulose-7-phosphate:D-glyceraldehyde-3-phosphate (EC 2.2.1.2), no gene assigned.
- NAD + beta-D-Glucose ⇌ NADH + H+ + Gluconolactone in the cytosol. beta-D-Glucose:NAD+ 1-oxoreductase (EC 1.1.1.47), no gene assigned.
- NADP + beta-D-Glucose ⇌ NADPH + H+ + Gluconolactone in the cytosol. beta-D-Glucose:NADP+ 1-oxoreductase (EC 1.1.1.47), no gene assigned.
- ADP + deoxyribose-5-phosphate ⇌ ATP + Thyminose in the cytosol. Deoxyribokinase (EC 2.7.1.15), no gene assigned.